A KEGG organism pathway
Organism: Ornithinimicrobium avium (Prokaryotes > Bacteria > Actinomycetota > Ornithinimicrobium)
Derived from the reference map by orthology, which does not show that the pathway is active here.
Only part of this genome's gene assignments is listed here.

Reaction sequence 1
(1) Pyruvate => (S)-2-Acetolactate. (S)-2-Acetolactate + CO2 <=> 2 Pyruvate (R00226, EC 2.2.1.6). Catalysed by acetolactate synthase I/II/III large subunit: DV701_08970; acetolactate synthase I/III small subunit: ilvN (DV701_08965).
(2) (S)-2-Acetolactate <=> 3-Hydroxy-3-methyl-2-oxobutanoic acid (R05071, EC 1.1.1.86). Catalysed by ketol-acid reductoisomerase: DV701_07955, DV701_08960.
(3) 3-Hydroxy-3-methyl-2-oxobutanoic acid <=> (R)-2,3-Dihydroxy-3-methylbutanoate. (R)-2,3-Dihydroxy-3-methylbutanoate + NADP+ <=> 3-Hydroxy-3-methyl-2-oxobutanoic acid + NADPH + H+ (R04440, EC 1.1.1.86). Catalysed by ketol-acid reductoisomerase: DV701_07955, DV701_08960.
Alternative to steps 2-3: (S)-2-Acetolactate => (R)-2,3-Dihydroxy-3-methylbutanoate. (R)-2,3-Dihydroxy-3-methylbutanoate + NADP+ <=> (S)-2-Acetolactate + NADPH + H+ (R04439, EC 1.1.1.86). Catalysed by ketol-acid reductoisomerase: DV701_07955, DV701_08960.
(4) (R)-2,3-Dihydroxy-3-methylbutanoate => 3-Methyl-2-oxobutanoic acid. (R)-2,3-Dihydroxy-3-methylbutanoate <=> 3-Methyl-2-oxobutanoic acid + H2O (R04441, EC 4.2.1.9). Catalysed by dihydroxy-acid dehydratase: ilvD (DV701_08955).
(5) 3-Methyl-2-oxobutanoic acid => L-Valine. L-Valine + 2-Oxoglutarate <=> 3-Methyl-2-oxobutanoic acid + L-Glutamate (R01214, EC 2.6.1.42). Catalysed by branched-chain amino acid aminotransferase: DV701_03445, DV701_07950.
(6) New starting compound: 2-Oxobutanoate => (S)-2-Aceto-2-hydroxybutanoate. Pyruvate + 2-Oxobutanoate <=> (S)-2-Aceto-2-hydroxybutanoate + CO2 (R08648, EC 2.2.1.6). Catalysed by acetolactate synthase I/II/III large subunit: DV701_08970; acetolactate synthase I/III small subunit: ilvN.
(7) (S)-2-Aceto-2-hydroxybutanoate <=> (R)-3-Hydroxy-3-methyl-2-oxopentanoate (R05069, EC 1.1.1.86). Catalysed by ketol-acid reductoisomerase: DV701_07955, DV701_08960.
(8) (R)-3-Hydroxy-3-methyl-2-oxopentanoate <=> (R)-2,3-Dihydroxy-3-methylpentanoate. (R)-2,3-Dihydroxy-3-methylpentanoate + NADP+ <=> (R)-3-Hydroxy-3-methyl-2-oxopentanoate + NADPH + H+ (R05068, EC 1.1.1.86). Catalysed by ketol-acid reductoisomerase: DV701_07955, DV701_08960.
(9) (R)-2,3-Dihydroxy-3-methylpentanoate => (S)-3-Methyl-2-oxopentanoic acid. (R)-2,3-Dihydroxy-3-methylpentanoate <=> (S)-3-Methyl-2-oxopentanoic acid + H2O (R05070, EC 4.2.1.9). Catalysed by dihydroxy-acid dehydratase: ilvD.
(10) (S)-3-Methyl-2-oxopentanoic acid => L-Isoleucine. L-Isoleucine + 2-Oxoglutarate <=> (S)-3-Methyl-2-oxopentanoic acid + L-Glutamate (R02199, EC 2.6.1.42). Catalysed by branched-chain amino acid aminotransferase: DV701_03445, DV701_07950.

Reaction sequence 2
(1) 3-Methyl-2-oxobutanoic acid + Acetyl-CoA => alpha-Isopropylmalate. alpha-Isopropylmalate + CoA <=> Acetyl-CoA + 3-Methyl-2-oxobutanoic acid + H2O (R01213, EC 2.3.3.13). Catalysed by 2-isopropylmalate synthase: leuA (DV701_15575).
(2) alpha-Isopropylmalate <=> (2R,3S)-3-Isopropylmalate. alpha-Isopropylmalate <=> 2-Isopropylmaleate + H2O (R03968, EC 4.2.1.33). Catalysed by 3-isopropylmalate/(R)-2-methylmalate dehydratase large subunit: leuC (DV701_15610); 3-isopropylmalate/(R)-2-methylmalate dehydratase small subunit: leuD (DV701_15605). Then: (2R,3S)-3-Isopropylmalate <=> 2-Isopropylmaleate + H2O (R04001, EC 4.2.1.33). Catalysed by 3-isopropylmalate/(R)-2-methylmalate dehydratase large subunit: leuC; 3-isopropylmalate/(R)-2-methylmalate dehydratase small subunit: leuD.
(3) (2R,3S)-3-Isopropylmalate => 4-Methyl-2-oxopentanoate. (2R,3S)-3-Isopropylmalate + NAD+ <=> (2S)-2-Isopropyl-3-oxosuccinate + NADH + H+ (R04426, EC 1.1.1.85). Catalysed by 3-isopropylmalate dehydrogenase: DV701_15615. Then: 4-Methyl-2-oxopentanoate + CO2 <=> (2S)-2-Isopropyl-3-oxosuccinate (R01652). Non-enzymatic.

Reaction sequence 3 (genes listed for only part of it)
(1) Pyruvate => (R)-2-Methylmalate. Reaction R07399.
(2) (R)-2-Methylmalate => 2-Methylmaleate. (R)-2-Methylmalate <=> 2-Methylmaleate + H2O (R03896, EC 4.2.1.35). Catalysed by 3-isopropylmalate/(R)-2-methylmalate dehydratase large subunit: leuC; 3-isopropylmalate/(R)-2-methylmalate dehydratase small subunit: leuD.
(3) 2-Methylmaleate => D-erythro-3-Methylmalate. 2-Methylmaleate + H2O <=> D-erythro-3-Methylmalate (R03898, EC 4.2.1.35). Catalysed by 3-isopropylmalate/(R)-2-methylmalate dehydratase large subunit: leuC; 3-isopropylmalate/(R)-2-methylmalate dehydratase small subunit: leuD.
(4) D-erythro-3-Methylmalate => 2-Oxobutanoate. 2-Oxobutanoate + CO2 + NADH + H+ <=> D-erythro-3-Methylmalate + NAD+ (R00994, EC 1.1.1.85). Catalysed by 3-isopropylmalate dehydrogenase: DV701_15615.

Further reactions
L-Threonine => 2-Oxobutanoate. L-Threonine <=> 2-Oxobutanoate + Ammonia (R00996, EC 4.3.1.19). Catalysed by threonine dehydratase: DV701_10600, DV701_15485.
3-Methyl-2-oxobutanoic acid <=> L-Valine. L-Valine + Pyruvate <=> 3-Methyl-2-oxobutanoic acid + L-Alanine (R01215, EC 2.6.1.66). Catalysed by alanine-synthesizing transaminase: DV701_17545.
3-Methyl-2-oxobutanoic acid => L-Valine. L-Valine + H2O + NAD+ <=> 3-Methyl-2-oxobutanoic acid + Ammonia + NADH + H+ (R01434, EC 1.4.1.9). Catalysed by leucine dehydrogenase: DV701_03205.
(S)-3-Methyl-2-oxopentanoic acid => L-Isoleucine. L-Isoleucine + NAD+ + H2O <=> (S)-3-Methyl-2-oxopentanoic acid + Ammonia + NADH + H+ (R02196, EC 1.4.1.9). Catalysed by leucine dehydrogenase: DV701_03205.
L-Leucine <=> 4-Methyl-2-oxopentanoate. L-Leucine + H2O + NAD+ <=> 4-Methyl-2-oxopentanoate + Ammonia + NADH + H+ (R01088, EC 1.4.1.9). Catalysed by leucine dehydrogenase: DV701_03205.
L-Leucine <=> 4-Methyl-2-oxopentanoate. L-Leucine + 2-Oxoglutarate <=> 4-Methyl-2-oxopentanoate + L-Glutamate (R01090, EC 2.6.1.42). Catalysed by branched-chain amino acid aminotransferase: DV701_03445, DV701_07950.

The pathway described above: Valine, leucine and isoleucine biosynthesis - Ornithinimicrobium avium
KEGG pathway orn00290
Class: Metabolism > Amino acid metabolism

Modules complete in this genome
Valine/isoleucine biosynthesis, pyruvate => valine / 2-oxobutanoate => isoleucine (M00019)
Isoleucine biosynthesis, threonine => 2-oxobutanoate => isoleucine (M00570)
Leucine biosynthesis, 2-oxoisovalerate => 2-oxoisocaproate (M00432)
